A KEGG organism pathway
Organism: Colossoma macropomum (tambaqui) (Eukaryotes > Animals > Fishes > Characiformes)
The steps and any description are KEGG's general ones. This genome's genes are matched to them by orthology.

## Genes
  polr2ea (118797382): DNA-directed RNA polymerases I, II, and III subunit RPABC1 [K03013]
  polr1g (118802316): CD3e molecule, epsilon associated protein [K25436]
  polr3h (118803677): DNA-directed RNA polymerase III subunit RPC8 [K03022]
  polr2f (118804544): DNA-directed RNA polymerases I, II, and III subunit RPABC2 [K03014]
  polr3f (118804653): DNA-directed RNA polymerase III subunit RPC6 [K03025]
  polr2k (118805224): DNA-directed RNA polymerases I, II, and III subunit RPABC4 [K03009]
  polr3gla (118805251): RNA polymerase III subunit GL a [K03024]
  polr1h (118805411): DNA-directed RNA polymerase I subunit RPA12 [K03000]
  polr3k (118805777): DNA-directed RNA polymerase III subunit RPC10 [K03019]
  polr1f (118806168): DNA-directed RNA polymerase I subunit RPA43 [K03004]
  polr2c (118806609): DNA-directed RNA polymerase II subunit RPB3 [K03011]
  polr2g (118806884): DNA-directed RNA polymerase II subunit RPB7 [K03015]
  polr1a (118807318): DNA-directed RNA polymerase I subunit RPA1 isoform X1 [K02999; EC 2.7.7.6]
  polr1d (118807371): DNA-directed RNA polymerases I and III subunit RPAC2 [K03020]
  polr3a (118809009): DNA-directed RNA polymerase III subunit RPC1 isoform X1 [K03018; EC 2.7.7.6]
  zgc:171971 (118809176): DNA-directed RNA polymerase III subunit RPC4 isoform X1 [K03026]
  polr2a (118809230): DNA-directed RNA polymerase II subunit RPB1 [K03006; EC 2.7.7.6]
  polr3e (118809503): DNA-directed RNA polymerase III subunit RPC5 [K14721]
  polr1c (118810469): DNA-directed RNA polymerases I and III subunit RPAC1 [K03027]
  polr1b (118810624): LOW QUALITY PROTEIN: DNA-directed RNA polymerase I subunit RPA2 [K03002; EC 2.7.7.6]
  polr3d (118813141): DNA-directed RNA polymerase III subunit RPC4 [K03026]
  polr2j (118814332): DNA-directed RNA polymerase II subunit RPB11-a [K03008]
  polr1e (118816542): DNA-directed RNA polymerase I subunit RPA49 [K03005]
  polr3glb (118816738): RNA polymerase III subunit GL b [K03024]
  polr2m (118817571): protein GRINL1A [K21987]
  polr3b (118818146): DNA-directed RNA polymerase III subunit RPC2 [K03021; EC 2.7.7.6]
  polr2i (118818344): DNA-directed RNA polymerase II subunit RPB9 [K03017]
  polr2l (118818865): DNA-directed RNA polymerases I, II, and III subunit RPABC5 [K03007]
  polr2h (118819094): DNA-directed RNA polymerases I, II, and III subunit RPABC3 [K03016]
  polr2eb (118819399): DNA-directed RNA polymerases I, II, and III subunit RPABC1 isoform X1 [K03013]
  crcp (118819860): DNA-directed RNA polymerase III subunit RPC9 [K25304]
  polr2b (118820887): DNA-directed RNA polymerase II subunit RPB2 [K03010; EC 2.7.7.6]
  polr3c (118825464): DNA-directed RNA polymerase III subunit RPC3 [K03023]
  polr2d (118826724): DNA-directed RNA polymerase II subunit RPB4 [K03012]
  polr3g (118827013): DNA-directed RNA polymerase III subunit RPC7 [K03024]

This pathway is RNA polymerase - Colossoma macropomum (tambaqui).
KEGG pathway cmao03020
Class: Genetic Information Processing > Transcription
